2-deoxy-D-ribose 1-phosphate degradation in Nocardia brasiliensis ATCC 700358

Class: Carbohydrate degradation. Proteins placed by automatic annotation (unreviewed entries).

Sub-pathway: D-glyceraldehyde 3-phosphate and acetaldehyde from 2-deoxy-alpha-D-ribose 1-phosphate
Step 2 of 2: deoxyribose-phosphate aldolase (EC 4.1.2.4). Genes: deoC (O3I_039020, K0FDM2)
  2-deoxy-D-ribose 5-phosphate = D-glyceraldehyde 3-phosphate + acetaldehyde [RHEA:12821]
